Organism: Xylanimonas oleitrophica. Proteins placed by automatic annotation (unreviewed entries).

Sub-pathway: NH(3) and pyruvate from L-alanine
Step 1 of 1: alanine dehydrogenase (EC 1.4.1.1). Genes: ald (DNL40_10635, A0A2W5XSI1)
  L-alanine + NAD(+) + H2O = pyruvate + NH4(+) + NADH + H(+) [RHEA:18405]

Pathway: L-alanine degradation via dehydrogenase pathway (amino-acid degradation) in Xylanimonas oleitrophica.
